Organism: Candidatus Carsonella ruddii (Diaphorina cf. continua). Proteins placed by automatic annotation (unreviewed entries).

Sub-pathway: oxaloacetate from (S)-malate (quinone route)
Step 1 of 1: malate dehydrogenase (quinone) (EC 1.1.5.4). Genes: mqo (CRDco_1200, A0A7R6VZG6)
  (S)-malate + a quinone = a quinol + oxaloacetate [RHEA:46012]

Pathway: tricarboxylic acid cycle (carbohydrate metabolism) in Candidatus Carsonella ruddii (Diaphorina cf. continua).
